L-arginine biosynthesis in Glutamicibacter soli

Class: Amino-acid biosynthesis. Proteins placed by automatic annotation (unreviewed entries).

Sub-pathway: N(2)-acetyl-L-ornithine from L-glutamate
Step 1 of 4: amino-acid N-acetyltransferase (EC 2.3.1.1); glutamate N-acetyltransferase (EC 2.3.1.35). Genes: argJ (C1H84_03615, A0A365YK81)
  L-glutamate + acetyl-CoA = N-acetyl-L-glutamate + CoA + H(+) [RHEA:24292]
  N(2)-acetyl-L-ornithine + L-glutamate = N-acetyl-L-glutamate + L-ornithine [RHEA:15349]
Step 2 of 4: acetylglutamate kinase (EC 2.7.2.8). Genes: argB (C1H84_03610, A0A365YJH3)
  N-acetyl-L-glutamate + ATP = N-acetyl-L-glutamyl 5-phosphate + ADP [RHEA:14629]
Step 3 of 4: N-acetyl-gamma-glutamyl-phosphate reductase (EC 1.2.1.38). Genes: argC (C1H84_03620, A0A365YIU3)
  N-acetyl-L-glutamate 5-semialdehyde + phosphate + NADP(+) = N-acetyl-L-glutamyl 5-phosphate + NADPH + H(+) [RHEA:21588]
Step 4 of 4: acetylornithine transaminase (EC 2.6.1.11). Genes: argD (C1H84_03605, A0A365YK38)
  N(2)-acetyl-L-ornithine + 2-oxoglutarate = N-acetyl-L-glutamate 5-semialdehyde + L-glutamate [RHEA:18049]

Sub-pathway: carbamoyl phosphate from bicarbonate
Step 1 of 1: carbamoyl-phosphate synthase (glutamine-hydrolyzing) (EC 6.3.5.5). Genes: carA (C1H84_00690, A0A365YML2)
  hydrogencarbonate + L-glutamine + 2 ATP + H2O = carbamoyl phosphate + L-glutamate + 2 ADP + phosphate + 2 H(+) [RHEA:18633]
  L-glutamine + H2O = L-glutamate + NH4(+) [RHEA:15889]
Step 1 of 1: carbamoyl-phosphate synthase (glutamine-hydrolyzing) (EC 6.3.5.5); carbamoyl-phosphate synthase (ammonia) (EC 6.3.4.16). Genes: carB (C1H84_00685, A0A365YN79)
  hydrogencarbonate + L-glutamine + 2 ATP + H2O = carbamoyl phosphate + L-glutamate + 2 ADP + phosphate + 2 H(+) [RHEA:18633]
  hydrogencarbonate + NH4(+) + 2 ATP = carbamoyl phosphate + 2 ADP + phosphate + 2 H(+) [RHEA:18029]

Sub-pathway: L-arginine from L-ornithine and carbamoyl phosphate
Step 2 of 3: argininosuccinate synthase (EC 6.3.4.5). Genes: argG (C1H84_02285, A0A365YNN8)
  L-citrulline + L-aspartate + ATP = 2-(N(omega)-L-arginino)succinate + AMP + diphosphate + H(+) [RHEA:10932]
Step 3 of 3: argininosuccinate lyase (EC 4.3.2.1). Genes: argH (C1H84_03585, A0A365YKG3)
  2-(N(omega)-L-arginino)succinate = fumarate + L-arginine [RHEA:24020]

Not placed at a step:
Other members. Genes: argR (C1H84_03595, A0A365YIK1)
